Pathway: Amino sugar and nucleotide sugar metabolism - Mergibacter septicus
KEGG pathway msep00520
Organism: Mergibacter septicus (Prokaryotes > Bacteria > other Gammaproteobacteria > Mergibacter)
Projected from a reference pathway through KEGG orthologs, so not all of it need apply to this organism.
Only part of this genome's gene assignments is listed here.
Class: Metabolism > Glycan biosynthesis and metabolism

UDP-MurNAc biosynthesis, Fru-6P => UDP-MurNAc (module M00995, complete in this genome):
1. D-Fructose 6-phosphate => D-Glucosamine 6-phosphate. L-Glutamine + D-Fructose 6-phosphate <=> L-Glutamate + D-Glucosamine 6-phosphate (R00768, EC 2.6.1.16). Catalysed by glutamine---fructose-6-phosphate transaminase (isomerizing): glmS (CEP49_04530).
2. D-Glucosamine 6-phosphate <=> alpha-D-Glucosamine 1-phosphate. alpha-D-Glucosamine 1-phosphate <=> D-Glucosamine 6-phosphate (R02060, EC 5.4.2.10). Catalysed by phosphoglucosamine mutase: CEP49_04860.
3. alpha-D-Glucosamine 1-phosphate => N-Acetyl-alpha-D-glucosamine 1-phosphate. Acetyl-CoA + alpha-D-Glucosamine 1-phosphate <=> CoA + N-Acetyl-alpha-D-glucosamine 1-phosphate (R05332, EC 2.3.1.157). Catalysed by bifunctional UDP-N-acetylglucosamine pyrophosphorylase / glucosamine-1-phosphate N-acetyltransferase: glmU (CEP49_05420).
4. N-Acetyl-alpha-D-glucosamine 1-phosphate => UDP-N-acetyl-alpha-D-glucosamine. UTP + N-Acetyl-alpha-D-glucosamine 1-phosphate <=> Diphosphate + UDP-N-acetyl-alpha-D-glucosamine (R00416, EC 2.7.7.23). Catalysed by bifunctional UDP-N-acetylglucosamine pyrophosphorylase / glucosamine-1-phosphate N-acetyltransferase: glmU.
5. UDP-N-acetyl-alpha-D-glucosamine => UDP-N-acetyl-3-(1-carboxyvinyl)-D-glucosamine. Phosphoenolpyruvate + UDP-N-acetyl-alpha-D-glucosamine <=> UDP-N-acetyl-3-(1-carboxyvinyl)-D-glucosamine + Orthophosphate (R00660, EC 2.5.1.7). Catalysed by UDP-N-acetylglucosamine 1-carboxyvinyltransferase: murA (CEP49_08130).
6. UDP-N-acetyl-3-(1-carboxyvinyl)-D-glucosamine => UDP-N-acetylmuramate. UDP-N-acetylmuramate + NAD+ <=> UDP-N-acetyl-3-(1-carboxyvinyl)-D-glucosamine + NADH + H+ (R03191, EC 1.3.1.98). Catalysed by UDP-N-acetylmuramate dehydrogenase: CEP49_04950. Alternatively: UDP-N-acetylmuramate + NADP+ <=> UDP-N-acetyl-3-(1-carboxyvinyl)-D-glucosamine + NADPH + H+ (R03192, EC 1.3.1.98). Catalysed by UDP-N-acetylmuramate dehydrogenase: CEP49_04950.

UDP-Gal biosynthesis, Gal => UDP-Gal (module M00554, complete in this genome):
1. alpha-D-Galactose => alpha-D-Galactose 1-phosphate. ATP + alpha-D-Galactose <=> ADP + alpha-D-Galactose 1-phosphate (R01092, EC 2.7.1.6). Catalysed by galactokinase: CEP49_03030.
2. alpha-D-Galactose 1-phosphate <=> UDP-alpha-D-galactose. UDP-glucose + alpha-D-Galactose 1-phosphate <=> D-Glucose 1-phosphate + UDP-alpha-D-galactose (R00955, EC 2.7.7.12). Catalysed by UDPglucose--hexose-1-phosphate uridylyltransferase: CEP49_03025.

GDP-Man biosynthesis, Fru-6P => GDP-Man (module M01000, partly present):
1. D-Fructose 6-phosphate <=> D-Mannose 6-phosphate. D-Mannose 6-phosphate <=> D-Fructose 6-phosphate (R00772, EC 5.3.1.8). Catalysed by mannose-6-phosphate isomerase: manA (CEP49_07175).
2. D-Mannose 6-phosphate <=> D-Mannose 1-phosphate (R01818, EC 5.4.2.8). Catalysed by phosphomannomutase: CEP49_04015.
3. D-Mannose 1-phosphate <=> GDP-mannose. Reaction R00885.

Further reactions:
D-Glucose 1-phosphate <=> UDP-glucose. UTP + D-Glucose 1-phosphate <=> Diphosphate + UDP-glucose (R00289, EC 2.7.7.9). Catalysed by UTP--glucose-1-phosphate uridylyltransferase: galU (CEP49_04020).
UDP-glucose => UDP-glucuronate. UDP-glucose + H2O + 2 NAD+ <=> UDP-glucuronate + 2 NADH + 2 H+ (R00286, EC 1.1.1.22). Catalysed by UDPglucose 6-dehydrogenase: CEP49_03395.
N-Acetyl-D-glucosamine => N-Acetyl-D-glucosamine 6-phosphate. ATP + N-Acetyl-D-glucosamine <=> ADP + N-Acetyl-D-glucosamine 6-phosphate (R01201, EC 2.7.1.59). Catalysed by N-acetylglucosamine kinase: CEP49_01245.
UDP-glucose <=> UDP-alpha-D-galactose (R00291, EC 5.1.3.2). Catalysed by UDP-glucose 4-epimerase: galE (CEP49_08455).
D-Glucosamine 6-phosphate => D-Fructose 6-phosphate. D-Glucosamine 6-phosphate + H2O <=> D-Fructose 6-phosphate + Ammonia (R00765, EC 3.5.99.6). Catalysed by glucosamine-6-phosphate deaminase: CEP49_07590.
N-Acetyl-D-mannosamine => N-Acetyl-D-mannosamine 6-phosphate. ATP + N-Acetyl-D-mannosamine <=> ADP + N-Acetyl-D-mannosamine 6-phosphate (R02705, EC 2.7.1.60). Catalysed by N-acylmannosamine kinase: CEP49_02395.
N-Acetyl-D-mannosamine 6-phosphate <=> N-Acetyl-D-glucosamine 6-phosphate. N-Acetyl-D-glucosamine 6-phosphate <=> N-Acetyl-D-mannosamine 6-phosphate (R02087, EC 5.1.3.9). Catalysed by N-acylglucosamine-6-phosphate 2-epimerase: CEP49_02400.
N-Acetyl-D-glucosamine 6-phosphate => D-Glucosamine 6-phosphate. N-Acetyl-D-glucosamine 6-phosphate + H2O <=> D-Glucosamine 6-phosphate + Acetate (R02059, EC 3.5.1.25). Catalysed by N-acetylglucosamine-6-phosphate deacetylase: CEP49_07585.
N-Acetyl-D-glucosamine => N-Acetyl-D-glucosamine 6-phosphate. Protein N(pi)-phospho-L-histidine + N-Acetyl-D-glucosamine <=> Protein histidine + N-Acetyl-D-glucosamine 6-phosphate (R05199, EC 2.7.1.193). Catalysed by sugar PTS system EIIA component: CEP49_02630.
N-Acetylmuramate => N-Acetylmuramic acid 6-phosphate. N-Acetylmuramate + Protein N(pi)-phospho-L-histidine <=> N-Acetylmuramic acid 6-phosphate + Protein histidine (R08559, EC 2.7.1.192). Catalysed by sugar PTS system EIIA component: CEP49_02630.
alpha-D-Glucose 6-phosphate <=> beta-D-Fructose 6-phosphate (R02740, EC 5.3.1.9). Catalysed by glucose-6-phosphate isomerase: CEP49_01080.
alpha-D-Glucose 6-phosphate <=> D-Fructose 6-phosphate (R13199, EC 5.3.1.9). Catalysed by glucose-6-phosphate isomerase: CEP49_01080.
D-Mannose => D-Mannose 6-phosphate. Protein N(pi)-phospho-L-histidine + D-Mannose <=> Protein histidine + D-Mannose 6-phosphate (R02630, EC 2.7.1.191). Catalysed by mannose PTS system EIIAB component: CEP49_07145.
D-Glucose => alpha-D-Glucose 6-phosphate. Protein N(pi)-phospho-L-histidine + D-Glucose <=> Protein histidine + alpha-D-Glucose 6-phosphate (R02738, EC 2.7.1.199). Catalysed by sugar PTS system EIIA component: CEP49_02630; glucose PTS system EIICB or EIICBA component: CEP49_05425.

Modules complete in this genome:
UDP-Gal biosynthesis, Gal => UDP-Gal (M00554)
UDP-GlcNAc biosynthesis, prokaryotes, Fru-6P => UDP-GlcNAc (M00909)
UDP-MurNAc biosynthesis, Fru-6P => UDP-MurNAc (M00995)
